# Carbohydrate metabolism > nucleotide sugar biosynthesis > nucleotide rhamnose biosynthesis > dTDP-rhamnose synthase (NRS-ER)

Organism: Magnolia biondii
Source: MapMan bin assignment (PLAZA 5.0)

Genes assigned to this bin (1):
- MBI12_g36685_MAGBIO

Identifier: 3.13.6.2
Parent bin: Carbohydrate metabolism > nucleotide sugar biosynthesis > nucleotide rhamnose biosynthesis
